A KEGG organism pathway
Organism: Thermococcus onnurineus (Prokaryotes > Archaea > Methanobacteriota > Thermococcus)
Projected from a reference pathway through KEGG orthologs, so not all of it need apply to this organism.

## Reaction sequence 1 (genes listed for only part of it)
Step 1: Glycine + Lipoylprotein <=> [Protein]-S8-aminomethyldihydrolipoyllysine + CO2 (R03425, EC 1.4.4.2). Catalysed by glycine cleavage system P protein (glycine dehydrogenase) subunit 1: TON_0213; glycine cleavage system P protein (glycine dehydrogenase) subunit 2: TON_0214.
Step 2: [Protein]-S8-aminomethyldihydrolipoyllysine + Tetrahydrofolate <=> Dihydrolipoylprotein + 5,10-Methylenetetrahydrofolate + Ammonia (R04125, EC 2.1.2.10). Catalysed by glycine cleavage system T protein (aminomethyltransferase): TON_1494.
Step 3: Dihydrolipoylprotein <=> Lipoylprotein. Reaction R03815. No gene is listed for this step.
Step 4: From the substrate of step 2: Glycine + Tetrahydrofolate => Ammonia + 5,10-Methylenetetrahydrofolate. Glycine + Tetrahydrofolate + NAD+ <=> 5,10-Methylenetetrahydrofolate + Ammonia + CO2 + NADH + H+ (R01221, EC 1.4.1.27). Catalysed by glycine cleavage system P protein (glycine dehydrogenase) subunit 1: TON_0213; glycine cleavage system P protein (glycine dehydrogenase) subunit 2: TON_0214; glycine cleavage system T protein (aminomethyltransferase): TON_1494; glycine cleavage system H protein: TON_1334.

## Further reactions
[Glycine cleavage system H]-N6-octanoyl-L-lysine <=> Dihydrolipoylprotein (R12691). Catalysed by lipoyl synthase: TON_1614; lipoyl synthase: TON_1390.
(R)-Lipoate => Lipoyl-AMP. ATP + (R)-Lipoate <=> Diphosphate + Lipoyl-AMP (R07770, EC 6.3.1.20). Catalysed by lipoate---protein ligase: TON_0504, TON_1532.
Octanoic acid => [Lipoyl-carrier protein E2]-N6-octanoyl-L-lysine. ATP + Octanoic acid + Lipoyl-carrier protein E2 <=> [Lipoyl-carrier protein E2]-N6-octanoyl-L-lysine + AMP + Diphosphate (R12429, EC 6.3.1.20). Catalysed by lipoate---protein ligase: TON_0504, TON_1532.
(R)-Lipoate => Lipoylprotein. ATP + (R)-Lipoate + Glycine cleavage system H <=> Lipoylprotein + AMP + Diphosphate (R12433, EC 6.3.1.20). Catalysed by lipoate---protein ligase: TON_0504, TON_1532.
Dihydrolipoate => Dihydrolipoyl-AMP. ATP + Dihydrolipoate <=> Dihydrolipoyl-AMP + Diphosphate (R12434). Catalysed by lipoate---protein ligase: TON_0504, TON_1532.
(R)-Lipoate => Enzyme N6-(lipoyl)lysine. ATP + (R)-Lipoate + Lipoyl-carrier protein E2 <=> Enzyme N6-(lipoyl)lysine + AMP + Diphosphate (R12449, EC 6.3.1.20). Catalysed by lipoate---protein ligase: TON_0504, TON_1532.

Name of this pathway: Lipoic acid metabolism - Thermococcus onnurineus
KEGG pathway ton00785
Class: Metabolism > Metabolism of cofactors and vitamins

## Modules complete in this genome
Pyruvate oxidation, pyruvate => acetyl-CoA (M00307)
